# Peroxisome - Acinetobacter dispersus
KEGG pathway ads04146
Organism: Acinetobacter dispersus (Prokaryotes > Bacteria > other Gammaproteobacteria > Acinetobacter)
The steps and any description are KEGG's general ones. This genome's genes are matched to them by orthology.
Only part of this genome's gene assignments is listed here.
Class: Cellular Processes > Transport and catabolism

## Genes
* FPL17_00625: NADP-dependent isocitrate dehydrogenase [K00031; EC 1.1.1.42]
* FPL17_00640: NADP-dependent isocitrate dehydrogenase [K00031; EC 1.1.1.42]
* FPL17_02410: hydroxymethylglutaryl-CoA lyase [K01640; EC 4.1.3.4]
* FPL17_17950: CoA transferase [K01796; EC 5.1.99.4]
* FPL17_13160: long-chain-fatty-acid--CoA ligase [K01897; EC 6.2.1.3]
* nudC (FPL17_01040): NAD(+) diphosphatase [K03426; EC 3.6.1.22]
* FPL17_12140: catalase [K03781; EC 1.11.1.6]
* FPL17_14785: catalase [K03781; EC 1.11.1.6]
* FPL17_01410: superoxide dismutase [K04564; EC 1.15.1.1]
* FPL17_01415: superoxide dismutase [K04564; EC 1.15.1.1]
* FPL17_16165: superoxide dismutase [K04565; EC 1.15.1.1]
